# Solute transport > channels > AMT family > ammonium transporter (AMT2/3)

Organism: Oryza sativa ssp. indica
Source: MapMan bin assignment (PLAZA 5.0)

Genes assigned to this bin (7):
OsR498G0307339700.01, OsR498G0204091900.01, OsR498G1220796600.01, OsR498G0102414500.01, OsR498G0511014900.01, OsR498G0102268800.01, OsR498G0102269200.01

Identifier: 24.3.4.2
Parent bin: Solute transport > channels > AMT family
